Sulfur metabolism - Aspergillus flavus
KEGG pathway afv00920
Organism: Aspergillus flavus (Eukaryotes > Fungi > Ascomycetes > Eurotiomycetes)
Genes are placed on KEGG's reference pathway by orthology. The organism may not use every step.
Class: Metabolism > Energy metabolism

Sulfur is an essential element for life and the metabolism of organic sulfur compounds plays an important role in the global sulfur cycle. Sulfur occurs in various oxidation states ranging from +6 in sulfate to -2 in sulfide (H2S). Sulfate reduction can occur in both an energy consuming assimilatory pathway and an energy producing dissimilatory pathway. The assimilatory pathway, which is found in a wide range of organisms, produces reduced sulfur compounds for the biosynthesis of S-containing amino acids and does not lead to direct excretion of sulfide. In the dissimilatory pathway, which is restricted to obligatory anaerobic bacterial and archaeal lineages, sulfate (or sulfur) is the terminal electron acceptor of the respiratory chain producing large quantities of inorganic sulfide. Both pathways start from the activation of sulfate by reaction with ATP to form adenylyl sulfate (APS). In the assimilatory pathway APS is converted to 3'-phosphoadenylyl sulfate (PAPS) and then reduced to sulfite, and sulfite is further reduced to sulfide by the assimilatory sulfite reductase. In the dissimilatory pathway APS is directly reduced to sulfite, and sulfite is further reduced to sulfide by the dissimilatory sulfite reductase. The capacity for oxidation of sulfur is quite widespread among bacteria and archaea, comprising phototrophs and chemolithoautotrophs. The SOX (sulfur-oxidation) system is a well-known sulfur oxidation pathway and is found in both photosynthetic and non-photosynthetic sulfur-oxidizing bacteria. Green sulfur bacteria and purple sulfur bacteria carry out anoxygenic photosynthesis with reduced sulfur compounds such as sulfide and elemental sulfur, as well as thiosulfate (in some species with the SOX system), as the electron donor for photoautotrophic growth. In some chemolithoautotrophic sulfur oxidizers (such as Thiobacillus denitrificans), it has been suggested that dissimilatory sulfur reduction enzymes operate in the reverse direction, forming a sulfur oxidation pathway from sulfite to APS and then to sulfate.

Assimilatory sulfate reduction, sulfate => H2S (module M00176, complete in this genome):
(1) Sulfate <=> Adenylyl sulfate. ATP + Sulfate <=> Diphosphate + Adenylyl sulfate (R00529, EC 2.7.7.4). Catalysed by sulfate adenylyltransferase: AFLA_010313.
(2) Adenylyl sulfate => 3'-Phosphoadenylyl sulfate. ATP + Adenylyl sulfate <=> ADP + 3'-Phosphoadenylyl sulfate (R00509, EC 2.7.1.25). Catalysed by adenylylsulfate kinase: AFLA_008818.
(3) 3'-Phosphoadenylyl sulfate => Sulfite. Thioredoxin + 3'-Phosphoadenylyl sulfate <=> Thioredoxin disulfide + Sulfite + Adenosine 3',5'-bisphosphate (R02021, EC 1.8.4.8). Catalysed by phosphoadenosine phosphosulfate reductase: AFLA_010315.
(4) Sulfite <=> Hydrogen sulfide. Hydrogen sulfide + 3 NADP+ + 3 H2O <=> Sulfite + 3 NADPH + 3 H+ (R00858, EC 1.8.1.2). Catalysed by sulfite reductase (NADPH) flavoprotein alpha-component: AFLA_012699; sulfite reductase (NADPH) hemoprotein beta-component: AFLA_001986.

Further reactions:
* O-Acetyl-L-serine + Hydrogen sulfide => L-Cysteine. O-Acetyl-L-serine + Hydrogen sulfide <=> L-Cysteine + Acetate (R00897, EC 2.5.1.47). Catalysed by cysteine synthase: AFLA_003434, AFLA_011722; O-acetylhomoserine/O-acetylserine sulfhydrylase: AFLA_012064.
* 3'-Phosphoadenylyl sulfate => Adenylyl sulfate. 3'-Phosphoadenylyl sulfate + H2O <=> Adenylyl sulfate + Orthophosphate (R00508, EC 3.1.3.7). Catalysed by 3'(2'), 5'-bisphosphate nucleotidase: AFLA_008297, AFLA_012716, AFLA_012949.
* Sulfite => Sulfate. Sulfite + Oxygen + H2O <=> Sulfate + Hydrogen peroxide (R00533, EC 1.8.3.1). Catalysed by sulfite oxidase: AFLA_010429, AFLA_011723.
* O-Succinyl-L-homoserine + Hydrogen sulfide => Succinate + L-Homocysteine. O-Succinyl-L-homoserine + Hydrogen sulfide <=> L-Homocysteine + Succinate (R01288, EC 2.5.1.48). Catalysed by cystathionine gamma-synthase: AFLA_000556, AFLA_009359, AFLA_010632.
* Hydrogen sulfide => S-Sulfanylglutathione. Hydrogen sulfide + Glutathione + Quinone <=> S-Sulfanylglutathione + Hydroquinone (R11929, EC 1.8.5.8). Catalysed by eukaryotic sulfide quinone oxidoreductase: AFLA_006504.
* Thiosulfate => Sulfite. Thiosulfate + Cyanide ion <=> Sulfite + Thiocyanate (R01931, EC 2.8.1.1). Catalysed by thiosulfate/3-mercaptopyruvate sulfurtransferase: AFLA_013767, AFLA_014123.
* L-Homoserine => O-Succinyl-L-homoserine. Succinyl-CoA + L-Homoserine <=> CoA + O-Succinyl-L-homoserine (R01777, EC 2.3.1.46). Catalysed by homoserine O-acetyltransferase/O-succinyltransferase: AFLA_004736.

Modules complete in this genome:
* Assimilatory sulfate reduction, sulfate => H2S (M00176)
